MapMan bin: Nutrient uptake > nitrogen assimilation > nitrate assimilation
Species: Spirodela polyrhiza
Database: MapMan bin assignment (PLAZA 5.0)
Identifier: 25.1.3
Parent bin: Nutrient uptake > nitrogen assimilation
Child terms with annotated genes: Nutrient uptake > nitrogen assimilation > nitrate assimilation > nitrate reductase (1); Nutrient uptake > nitrogen assimilation > nitrate assimilation > nitrite reductase (1)

Nutrient uptake > nitrogen assimilation > nitrate assimilation > nitrate reductase (1):
Spipo15G0024300

Nutrient uptake > nitrogen assimilation > nitrate assimilation > nitrite reductase (1):
- Spipo15G0020200
